A KEGG organism pathway
Organism: Natronomonas halophila (Prokaryotes > Archaea > Methanobacteriota > Natronomonas)
Genes are placed on KEGG's reference pathway by orthology. The organism may not use every step.

## Reaction sequence 1 (genes listed for only part of it)
Step 1: D-Glucose 1-phosphate => dTDP-glucose. dTTP + D-Glucose 1-phosphate <=> Diphosphate + dTDP-glucose (R02328, EC 2.7.7.24). Catalysed by glucose-1-phosphate thymidylyltransferase: HWV23_13315, HWV23_14265, HWV23_16455, HWV23_14335, HWV23_14210; UDP-N-acetylglucosamine diphosphorylase / glucose-1-phosphate thymidylyltransferase / UDP-N-acetylgalactosamine diphosphorylase / glucosamine-1-phosphate N-acetyltransferase / galactosamine-1-phosphate N-acetyltransferase: HWV23_16335.
Step 2: dTDP-glucose => dTDP-4-oxo-6-deoxy-D-glucose. dTDP-glucose <=> dTDP-4-oxo-6-deoxy-D-glucose + H2O (R06513, EC 4.2.1.46). Catalysed by dTDP-glucose 4,6-dehydratase: HWV23_14245, rfbB (HWV23_14270).
Step 3: dTDP-4-oxo-6-deoxy-D-glucose => dTDP-4-dehydro-beta-L-rhamnose. Reaction R06514. No gene is listed for this step.
Step 4: dTDP-4-dehydro-beta-L-rhamnose => dTDP-L-rhamnose. Reaction R02777. No gene is listed for this step.

## Compounds on the reference map, across all species
D-Glucose 1-phosphate; dTDP-4-dehydro-beta-L-rhamnose; dTDP-glucose; dTDP-6-deoxy-beta-L-talose; dTDP-L-rhamnose; dTDP-4-amino-4,6-dideoxy-D-glucose; dTDP-D-glucuronate; dTDP-3,4-dioxo-2,6-dideoxy-D-glucose; dTDP-D-fucose; dTDP-4-dimethylamino-4,6-dideoxy-5-C-methyl-D-allose; dTDP-4-oxo-5-C-methyl-L-rhamnose; dTDP-4-amino-4,6-dideoxy-5-C-methyl-D-allose; dTDP-4-oxo-6-deoxy-D-glucose; dTDP-3-oxo-6-deoxy-D-glucose; dTDP-3-oxo-4,6-dideoxy-D-glucose; dTDP-3-amino-3,4,6-trideoxy-D-glucose; dTDP-D-desosamine; dTDP-6-deoxy-D-allose; dTDP-3-methyl-4-oxo-2,6-dideoxy-L-allose; dTDP-L-mycarose; Maltol; dTDP-L-megosamine; dTDP-L-olivose; dTDP-L-oleandrose; dTDP-4-oxo-2,6-dideoxy-D-glucose; dTDP-3-amino-3,6-dideoxy-D-glucose; dTDP-4-oxo-6-deoxy-D-allose; dTDP-4-oxo-2,6-dideoxy-L-mannose; dTDP-4-oxo-2,6-dideoxy-D-allose; dTDP-D-mycaminose; dTDP-3-amino-2,3,6-trideoxy-4-keto-D-glucose; dTDP-5-dimethyl-L-lyxose; dTDP-3-oxo-2,6-dideoxy-D-glucose; dTDP-2,6-dideoxy-D-kanosamine; dTDP-D-angolosamine; dTDP-4-oxo-2,3,6-trideoxy-D-glucose; dTDP-4-amino-2,3,4,6-tetradeoxy-D-glucose; dTDP-D-forosamine; dTDP-3-methyl-4-oxo-2,6-dideoxy-D-glucose; dTDP-3-amino-3,6-dideoxy-alpha-D-galactopyranose; dTDP-3-dimethylamino-3,6-dideoxy-alpha-D-galactopyranose; dTDP-3-dehydro-6-deoxy-alpha-D-galactopyranose; dTDP-3-acetamido-3,6-dideoxy-alpha-D-galactopyranose; dTDP-alpha-D-fucofuranose; dTDP-3-O-methyl-4-oxo-2,6-dideoxy-L-mannose; dTDP-3-N,N-dimethylamino-2,3,6-trideoxy-4-keto-D-glucose; dTDP-3-N,N-dimethylamino-4-oxo-2,3,6-trideoxy-L-allose; dTDP-4-hydroxyamino-4,6-dideoxy-alpha-D-glucose; dTDP-4-deoxy-4-thio-alpha-D-digitoxose; dTDP-3-O-methyl-beta-L-rhamnose; dTDP-4-oxo-alpha-D-xylose; dTDP-4-oxo-2-deoxy-alpha-D-pentos-2-ene; dTDP-4-oxo-2-deoxy-beta-L-xylose; dTDP-4-amino-2,4-dideoxy-beta-L-xylose; dTDP-4-methylamino-2,4-dideoxy-beta-L-xylose; dTDP-4-ethylamino-3-O-methyl-2,4-dideoxy-L-threo-pentopyranose; dTDP-3-methyl-4-oxo-alpha-D-ribopyranose; dTDP-madurosamine

This pathway is Polyketide sugar unit biosynthesis - Natronomonas halophila.
KEGG pathway nho00523
Class: Metabolism > Metabolism of terpenoids and polyketides

## Related pathways
Novobiocin biosynthesis; Amino sugar and nucleotide sugar metabolism; Streptomycin biosynthesis
